Phosphatidylcholine biosynthesis in Menura novaehollandiae

Class: Phospholipid metabolism. Proteins placed by automatic annotation (unreviewed entries).

Sub-pathway: phosphatidylcholine from phosphocholine
Step 1 of 2: choline-phosphate cytidylyltransferase (EC 2.7.7.15). Genes: Pcyt1a (MENNOV_R10536, A0A7K8Q3Z7)
  phosphocholine + CTP + H(+) = CDP-choline + diphosphate [RHEA:18997]
